L-methionine biosynthesis via de novo pathway in Antarctobacter heliothermus

Class: Amino-acid biosynthesis. Proteins placed by automatic annotation (unreviewed entries).

Sub-pathway: L-homocysteine from O-succinyl-L-homoserine
Step 1 of 1. Genes: metZ (ANTHELSMS3_04195, A0A222E9A8)
  O-succinyl-L-homoserine + hydrogen sulfide = L-homocysteine + succinate [RHEA:27826]

Sub-pathway: L-homoserine from L-aspartate
Step 1 of 3: aspartate kinase (EC 2.7.2.4). Genes: ANTHELSMS3_04392 (A0A222E9W0)
  L-aspartate + ATP = 4-phospho-L-aspartate + ADP [RHEA:23776]
Step 2 of 3: aspartate-semialdehyde dehydrogenase (EC 1.2.1.11). Genes: asd (ANTHELSMS3_01430, A0A222E1M1)
  L-aspartate 4-semialdehyde + phosphate + NADP(+) = 4-phospho-L-aspartate + NADPH + H(+) [RHEA:24284]

Sub-pathway: O-acetyl-L-homoserine from L-homoserine
Step 1 of 1: homoserine O-acetyltransferase (EC 2.3.1.31). Genes: metA (ANTHELSMS3_03321, A0A222E6X1)
  L-homoserine + acetyl-CoA = O-acetyl-L-homoserine + CoA [RHEA:13701]

Not placed at a step:
Other members. Genes: hom (ANTHELSMS3_02631, A0A222E555)
